One subsystem of Lelliottia_amnigena_S22_bc22__testmultiplegenomes_RAST_fbamodel_SEED_model (TheMEMOLab/SalmonMicrobialGenomeAtlas_SMGA), a genome-scale metabolic model of Lelliottia amnigena: 81 reactions and 74 genes.
The model file names no subsystems; reactions are grouped by the subsystem or pathway that their identifiers have in BiGG, VMH, KEGG or MetaCyc, so a group may be only a fragment of its pathway.

reaction | equation | compartment | EC | gene rule | PMID
ATP:AMP phosphotransferase | ATP + AMP + H+ <-> 2 ADP | cytosol_0 | 2.7.4.3 | Lelliottia_amnigena_S22_bc22__testmultiplegenomes.RAST.CDS.1309 | -
ATP:sulfate adenylyltransferase | ATP + Sulfate <-> PPi + APS | cytosol_0 | 2.7.7.4 | Lelliottia_amnigena_S22_bc22__testmultiplegenomes.RAST.CDS.3418 or Lelliottia_amnigena_S22_bc22__testmultiplegenomes.RAST.CDS.3419 | -
ATP:adenylylsulfate 3'-phosphotransferase | ATP + APS -> ADP + 3-phosphoadenylylsulfate + H+ | cytosol_0 | 2.7.1.25 | Lelliottia_amnigena_S22_bc22__testmultiplegenomes.RAST.CDS.3420 | -
XTP pyrophosphohydrolase | H2O + XTP -> PPi + 2 H+ + XMP | cytosol_0 | 3.6.1.-, 3.6.1.19, 3.6.1.66 | Lelliottia_amnigena_S22_bc22__testmultiplegenomes.RAST.CDS.3257 | -
Xanthosine-5'-phosphate:L-glutamine amido-ligase (AMP-forming) | H2O + ATP + L-Glutamine + XMP -> PPi + AMP + L-Glutamate + 3 H+ + GMP | cytosol_0 | 6.3.5.2 | Lelliottia_amnigena_S22_bc22__testmultiplegenomes.RAST.CDS.3729 or Lelliottia_amnigena_S22_bc22__testmultiplegenomes.RAST.CDS.3729 | -
inosine 5 phosphate NADP plus oxidoreductase aminating | NADPH + 2 H+ + GMP -> NADP + NH3 + IMP | cytosol_0 | 1.6.6.8, 1.7.1.7 | Lelliottia_amnigena_S22_bc22__testmultiplegenomes.RAST.CDS.1596 | -
IMP:L-aspartate ligase (GDP-forming) | GTP + L-Aspartate + IMP -> Phosphate + GDP + 2 H+ + Adenylosuccinate | cytosol_0 | 6.3.4.4 | Lelliottia_amnigena_S22_bc22__testmultiplegenomes.RAST.CDS.1933 or Lelliottia_amnigena_S22_bc22__testmultiplegenomes.RAST.CDS.1934 | -
N6 1 2 dicarboxyethylAMP AMP lyase fumarate forming | Adenylosuccinate <-> AMP + Fumarate | cytosol_0 | 4.3.2.2 | Lelliottia_amnigena_S22_bc22__testmultiplegenomes.RAST.CDS.592 or Lelliottia_amnigena_S22_bc22__testmultiplegenomes.RAST.CDS.592 | -
1 5 Phosphoribosyl 5 amino 4 N succinocarboxamide imidazole AMP lyase | SAICAR <-> H+ + Fumarate + AICAR | cytosol_0 | 4.3.2.2 | Lelliottia_amnigena_S22_bc22__testmultiplegenomes.RAST.CDS.592 | -
1 5 Phosphoribosyl 5 amino 4 imidazolecarboxamide pyrophosphate phosphoribosyltransferase | PPi + H+ + AICAR <-> PRPP + 5-Amino-4-imidazolecarboxyamide | cytosol_0 | 2.4.2.7 | Lelliottia_amnigena_S22_bc22__testmultiplegenomes.RAST.CDS.1314 | -
IMP diphosphate phospho D ribosyltransferase | PRPP + HYXN -> PPi + H+ + IMP | cytosol_0 | 2.4.2.8 | Lelliottia_amnigena_S22_bc22__testmultiplegenomes.RAST.CDS.1567 | -
Inosine 5'-monophosphate phosphohydrolase | H2O + IMP -> Phosphate + Inosine | cytosol_0 | 3.1.3.5, 3.1.3.99 | Lelliottia_amnigena_S22_bc22__testmultiplegenomes.RAST.CDS.3426 or (Lelliottia_amnigena_S22_bc22__testmultiplegenomes.RAST.CDS.1303 or Lelliottia_amnigena_S22_bc22__testmultiplegenomes.RAST.CDS.867 or Lelliottia_amnigena_S22_bc22__testmultiplegenomes.RAST.CDS.1302) or (Lelliottia_amnigena_S22_bc22__testmultiplegenomes.RAST.CDS.3738 or Lelliottia_amnigena_S22_bc22__testmultiplegenomes.RAST.CDS.2534 or Lelliottia_amnigena_S22_bc22__testmultiplegenomes.RAST.CDS.3426) | -
inosine phosphate alpha D ribosyltransferase | Phosphate + Inosine <-> HYXN + Ribose 1-phosphate | cytosol_0 | 2.4.2.1, 2.4.2.15 | Lelliottia_amnigena_S22_bc22__testmultiplegenomes.RAST.CDS.1717 | -
Deoxyinosine:orthophosphate ribosyltransferase | Phosphate + Deoxyinosine <-> HYXN + deoxyribose-1-phosphate | cytosol_0 | 2.4.2.1, 2.4.2.4 | Lelliottia_amnigena_S22_bc22__testmultiplegenomes.RAST.CDS.1717 | -
Deoxyadenosine:orthophosphate ribosyltransferase | Phosphate + Deoxyadenosine <-> Adenine + deoxyribose-1-phosphate | cytosol_0 | 2.4.2.1 | Lelliottia_amnigena_S22_bc22__testmultiplegenomes.RAST.CDS.1717 | -
AMP phosphoribohydrolase | H2O + AMP <-> ribose-5-phosphate + Adenine | cytosol_0 | 3.2.2.4 | Lelliottia_amnigena_S22_bc22__testmultiplegenomes.RAST.CDS.4136 or Lelliottia_amnigena_S22_bc22__testmultiplegenomes.RAST.CDS.4137 | -
AMP diphosphate phospho D ribosyltransferase | PRPP + Adenine -> PPi + AMP + H+ | cytosol_0 | 2.4.2.7, 2.4.2.8 | Lelliottia_amnigena_S22_bc22__testmultiplegenomes.RAST.CDS.1314 | -
Adenosine phosphate alpha D ribosyltransferase | Phosphate + Adenosine <-> Adenine + Ribose 1-phosphate | cytosol_0 | 2.4.2.1 | Lelliottia_amnigena_S22_bc22__testmultiplegenomes.RAST.CDS.1717 | -
guanosine phosphate alpha D ribosyltransferase | Phosphate + Guanosine <-> Guanine + Ribose 1-phosphate | cytosol_0 | 2.4.2.1, 2.4.2.15 | Lelliottia_amnigena_S22_bc22__testmultiplegenomes.RAST.CDS.1717 | -
GMP diphosphate 5 phospho alpha D ribosyltransferase | PRPP + Guanine -> PPi + H+ + GMP | cytosol_0 | 2.4.2.22, 2.4.2.7, 2.4.2.8 | Lelliottia_amnigena_S22_bc22__testmultiplegenomes.RAST.CDS.1567 or Lelliottia_amnigena_S22_bc22__testmultiplegenomes.RAST.CDS.1470 | -
Guanosine 5'-monophosphate phosphohydrolase | H2O + GMP -> Phosphate + Guanosine | cytosol_0 | 3.1.3.5 | Lelliottia_amnigena_S22_bc22__testmultiplegenomes.RAST.CDS.3426 or (Lelliottia_amnigena_S22_bc22__testmultiplegenomes.RAST.CDS.867 or Lelliottia_amnigena_S22_bc22__testmultiplegenomes.RAST.CDS.1303 or Lelliottia_amnigena_S22_bc22__testmultiplegenomes.RAST.CDS.1302) or (Lelliottia_amnigena_S22_bc22__testmultiplegenomes.RAST.CDS.3738 or Lelliottia_amnigena_S22_bc22__testmultiplegenomes.RAST.CDS.2534 or Lelliottia_amnigena_S22_bc22__testmultiplegenomes.RAST.CDS.3426) | -
ATP guanosine 5 phosphotransferase | ATP + Guanosine -> ADP + H+ + GMP | cytosol_0 | 2.7.1.73 | Lelliottia_amnigena_S22_bc22__testmultiplegenomes.RAST.CDS.1307 | -
ATP GMP phosphotransferase | ATP + H+ + GMP <-> ADP + GDP | cytosol_0 | 2.7.4.8 | Lelliottia_amnigena_S22_bc22__testmultiplegenomes.RAST.CDS.2238 | -
Deoxyguanosine:orthophosphate ribosyltransferase | Phosphate + Deoxyguanosine <-> Guanine + deoxyribose-1-phosphate | cytosol_0 | 2.4.2.1, 2.4.2.4 | Lelliottia_amnigena_S22_bc22__testmultiplegenomes.RAST.CDS.1717 | -
Guanine aminohydrolase | H2O + H+ + Guanine -> NH3 + XAN | cytosol_0 | 3.5.4.3 | Lelliottia_amnigena_S22_bc22__testmultiplegenomes.RAST.CDS.2648 | -
XMP:pyrophosphate phosphoribosyltransferase | PRPP + XAN -> PPi + H+ + XMP | cytosol_0 | 2.4.2.22, 2.4.2.8 | Lelliottia_amnigena_S22_bc22__testmultiplegenomes.RAST.CDS.1470 | -
Xanthosine 5'-phosphate phosphohydrolase | H2O + XMP -> Phosphate + Xanthosine | cytosol_0 | 3.1.3.5 | Lelliottia_amnigena_S22_bc22__testmultiplegenomes.RAST.CDS.3426 or (Lelliottia_amnigena_S22_bc22__testmultiplegenomes.RAST.CDS.1302 or Lelliottia_amnigena_S22_bc22__testmultiplegenomes.RAST.CDS.1303 or Lelliottia_amnigena_S22_bc22__testmultiplegenomes.RAST.CDS.867) or (Lelliottia_amnigena_S22_bc22__testmultiplegenomes.RAST.CDS.3738 or Lelliottia_amnigena_S22_bc22__testmultiplegenomes.RAST.CDS.3426 or Lelliottia_amnigena_S22_bc22__testmultiplegenomes.RAST.CDS.2534) | -
Xanthosine:orthophosphate ribosyltransferase | Phosphate + Xanthosine <-> XAN + Ribose 1-phosphate | cytosol_0 | 2.4.2.-, 2.4.2.1 | Lelliottia_amnigena_S22_bc22__testmultiplegenomes.RAST.CDS.1717 | -
IMP:NAD+ oxidoreductase | H2O + NAD + IMP <-> NADH + H+ + XMP | cytosol_0 | 1.1.1.205 | Lelliottia_amnigena_S22_bc22__testmultiplegenomes.RAST.CDS.3728 | -
ATP:inosine 5'-phosphotransferase | ATP + Inosine -> ADP + H+ + IMP | cytosol_0 | 2.7.1.73 | Lelliottia_amnigena_S22_bc22__testmultiplegenomes.RAST.CDS.1307 | -
IMP 1,2-hydrolase (decyclizing) | H2O + IMP <-> FAICAR | cytosol_0 | 2.1.2.3, 3.5.4.10 | Lelliottia_amnigena_S22_bc22__testmultiplegenomes.RAST.CDS.2097 | -
10 Formyltetrahydrofolate 5 phosphoribosyl 5 amino 4 imidazolecarboxamide formyltransferase | 10-Formyltetrahydrofolate + AICAR <-> Tetrahydrofolate + FAICAR | cytosol_0 | 2.1.2.3 | Lelliottia_amnigena_S22_bc22__testmultiplegenomes.RAST.CDS.2097 | -
10 Formyltetrahydrofolate 5 phosphoribosylglycinamide formyltransferase | 10-Formyltetrahydrofolate + GAR <-> H+ + Tetrahydrofolate + N-Formyl-GAR | cytosol_0 | 2.1.2.2 | Lelliottia_amnigena_S22_bc22__testmultiplegenomes.RAST.CDS.3740 | -
5 Phosphoribosylformylglycinamide L glutamine amido ligase ADP forming | H2O + ATP + L-Glutamine + N-Formyl-GAR -> ADP + Phosphate + L-Glutamate + H+ + 5'-Phosphoribosylformylglycinamidine | cytosol_0 | 6.3.5.3 | (Lelliottia_amnigena_S22_bc22__testmultiplegenomes.RAST.CDS.3674 or Lelliottia_amnigena_S22_bc22__testmultiplegenomes.RAST.CDS.3673 or Lelliottia_amnigena_S22_bc22__testmultiplegenomes.RAST.CDS.3675) and (Lelliottia_amnigena_S22_bc22__testmultiplegenomes.RAST.CDS.3675 or Lelliottia_amnigena_S22_bc22__testmultiplegenomes.RAST.CDS.3673 or Lelliottia_amnigena_S22_bc22__testmultiplegenomes.RAST.CDS.3674) | -
2 Formamido N1 5 phosphoribosylacetamidine cyclo ligase ADP forming | ATP + 5'-Phosphoribosylformylglycinamidine -> ADP + Phosphate + H+ + AIR | cytosol_0 | 6.3.3.1 | Lelliottia_amnigena_S22_bc22__testmultiplegenomes.RAST.CDS.3741 | -
5 amino 1 5 phospho D ribosylimidazole carbon dioxide ligase ADP forming | ATP + H2CO3 + AIR -> ADP + Phosphate + H+ + 5-phosphoribosyl-5-carboxyaminoimidazole | cytosol_0 | 6.3.4.18 | Lelliottia_amnigena_S22_bc22__testmultiplegenomes.RAST.CDS.1282 | -
5-carboxyamino-1-(5-phospho-D-ribosyl)imidazole carboxymutase | 5-phosphoribosyl-5-carboxyaminoimidazole <-> 5'-Phosphoribosyl-4-carboxy-5-aminoimidazole | cytosol_0 | 5.4.99.18 | Lelliottia_amnigena_S22_bc22__testmultiplegenomes.RAST.CDS.1281 | -
1 5 Phosphoribosyl 5 amino 4 carboxyimidazole L aspartate ligase ADP forming | ATP + L-Aspartate + 5'-Phosphoribosyl-4-carboxy-5-aminoimidazole -> ADP + Phosphate + H+ + SAICAR | cytosol_0 | 6.3.2.6 | Lelliottia_amnigena_S22_bc22__testmultiplegenomes.RAST.CDS.3758 | -
5 phosphoribosylamine diphosphate phospho alpha D ribosyltransferase glutamate amidating | H2O + L-Glutamine + PRPP -> PPi + L-Glutamate + H+ + 5-Phosphoribosylamine | cytosol_0 | 2.4.2.14 | Lelliottia_amnigena_S22_bc22__testmultiplegenomes.RAST.CDS.3854 | -
5-Phospho-D-ribosylamine:glycine ligase (ADP-forming) | ATP + Glycine + 5-Phosphoribosylamine -> ADP + Phosphate + H+ + GAR | cytosol_0 | 6.3.4.13 | Lelliottia_amnigena_S22_bc22__testmultiplegenomes.RAST.CDS.2098 | -
2 Deoxyguanosine 5 triphosphate oxydized thioredoxin 2 oxidoreductase | GTP + trdrd -> H2O + dGTP + trdox | cytosol_0 | 1.17.4.2 | Lelliottia_amnigena_S22_bc22__testmultiplegenomes.RAST.CDS.1855 | -
dGTP pyruvate 2 O phosphotransferase | Pyruvate + dGTP <-> Phosphoenolpyruvate + H+ + dGDP | cytosol_0 | 2.7.1.40 | Lelliottia_amnigena_S22_bc22__testmultiplegenomes.RAST.CDS.412 or Lelliottia_amnigena_S22_bc22__testmultiplegenomes.RAST.CDS.4392 | -
dATP pyruvate 2 O phosphotransferase | Pyruvate + dATP <-> Phosphoenolpyruvate + H+ + dADP | cytosol_0 | 2.7.1.40 | Lelliottia_amnigena_S22_bc22__testmultiplegenomes.RAST.CDS.412 or Lelliottia_amnigena_S22_bc22__testmultiplegenomes.RAST.CDS.4392 | -
ATP dAMP phosphotransferase | ATP + H+ + dAMP <-> ADP + dADP | cytosol_0 | 2.7.4.11, 2.7.4.3 | Lelliottia_amnigena_S22_bc22__testmultiplegenomes.RAST.CDS.1309 | -
ATP dADP phosphotransferase | ATP + dADP <-> ADP + dATP | cytosol_0 | 2.7.4.6 | Lelliottia_amnigena_S22_bc22__testmultiplegenomes.RAST.CDS.3715 or Lelliottia_amnigena_S22_bc22__testmultiplegenomes.RAST.CDS.3714 | -
ATP:(d)GMP phosphotransferase | ATP + H+ + dGMP <-> ADP + dGDP | cytosol_0 | 2.7.4.12, 2.7.4.8 | Lelliottia_amnigena_S22_bc22__testmultiplegenomes.RAST.CDS.2238 | -
ATP dGDP phosphotransferase | ATP + dGDP <-> ADP + dGTP | cytosol_0 | 2.7.4.6 | Lelliottia_amnigena_S22_bc22__testmultiplegenomes.RAST.CDS.3714 or Lelliottia_amnigena_S22_bc22__testmultiplegenomes.RAST.CDS.3715 | -
dGTP triphosphohydrolase | H2O + dGTP <-> Deoxyguanosine + Triphosphate | cytosol_0 | 3.1.5.1 | Lelliottia_amnigena_S22_bc22__testmultiplegenomes.RAST.CDS.1537 | -
2 Deoxyguanosine 5 triphosphate diphosphohydrolase | H2O + dGTP -> PPi + 2 H+ + dGMP | cytosol_0 | 3.6.1.-, 3.6.1.19 | Lelliottia_amnigena_S22_bc22__testmultiplegenomes.RAST.CDS.3405 | -
2'-Deoxyguanosine 5'-monophosphate phosphohydrolase | H2O + dGMP -> Phosphate + Deoxyguanosine | cytosol_0 | 3.1.3.5 | (Lelliottia_amnigena_S22_bc22__testmultiplegenomes.RAST.CDS.2534 or Lelliottia_amnigena_S22_bc22__testmultiplegenomes.RAST.CDS.3426 or Lelliottia_amnigena_S22_bc22__testmultiplegenomes.RAST.CDS.3738) or Lelliottia_amnigena_S22_bc22__testmultiplegenomes.RAST.CDS.3426 or (Lelliottia_amnigena_S22_bc22__testmultiplegenomes.RAST.CDS.1303 or Lelliottia_amnigena_S22_bc22__testmultiplegenomes.RAST.CDS.867 or Lelliottia_amnigena_S22_bc22__testmultiplegenomes.RAST.CDS.1302) | -
ATP GDP phosphotransferase | ATP + GDP <-> ADP + GTP | cytosol_0 | 2.7.4.6 | Lelliottia_amnigena_S22_bc22__testmultiplegenomes.RAST.CDS.3714 or Lelliottia_amnigena_S22_bc22__testmultiplegenomes.RAST.CDS.3715 | -
Adenosine 5'-monophosphate phosphohydrolase | H2O + AMP -> Phosphate + Adenosine | cytosol_0 | 3.1.3.5 | Lelliottia_amnigena_S22_bc22__testmultiplegenomes.RAST.CDS.1079 or Lelliottia_amnigena_S22_bc22__testmultiplegenomes.RAST.CDS.2755 or Lelliottia_amnigena_S22_bc22__testmultiplegenomes.RAST.CDS.3426 or (Lelliottia_amnigena_S22_bc22__testmultiplegenomes.RAST.CDS.1303 or Lelliottia_amnigena_S22_bc22__testmultiplegenomes.RAST.CDS.867 or Lelliottia_amnigena_S22_bc22__testmultiplegenomes.RAST.CDS.1302) | -
Adenosine aminohydrolase | H2O + H+ + Adenosine -> NH3 + Inosine | cytosol_0 | 3.5.4.4 | Lelliottia_amnigena_S22_bc22__testmultiplegenomes.RAST.CDS.348 | -
P1 P4 bis5 adenosyl tetraphosphate nucleotidebisphosphohydrolase | H2O + AppppA -> 2 ADP | cytosol_0 | 3.6.1.41 | Lelliottia_amnigena_S22_bc22__testmultiplegenomes.RAST.CDS.1657 | -
GDP phosphohydrolase | H2O + GDP -> Phosphate + 2 H+ + GMP | cytosol_0 | 3.6.1.42, 3.6.1.5, 3.6.1.6 | Lelliottia_amnigena_S22_bc22__testmultiplegenomes.RAST.CDS.2205 | -
ADPribose ribophosphohydrolase | H2O + ADPribose -> AMP + 2 H+ + ribose-5-phosphate | cytosol_0 | 3.6.1.-, 3.6.1.13, 3.6.1.21 | Lelliottia_amnigena_S22_bc22__testmultiplegenomes.RAST.CDS.3127 | -
2 Deoxyadenosine 5 diphosphate oxidized thioredoxin 2 oxidoreductase | ADP + trdrd -> H2O + dADP + trdox | cytosol_0 | 1.17.4.1 | (Lelliottia_amnigena_S22_bc22__testmultiplegenomes.RAST.CDS.3493 and Lelliottia_amnigena_S22_bc22__testmultiplegenomes.RAST.CDS.3492) or Lelliottia_amnigena_S22_bc22__testmultiplegenomes.RAST.CDS.3920 or Lelliottia_amnigena_S22_bc22__testmultiplegenomes.RAST.CDS.3921 | -
GTP pyruvate 2 O phosphotransferase | Pyruvate + GTP -> GDP + Phosphoenolpyruvate + H+ | cytosol_0 | 2.7.1.40 | Lelliottia_amnigena_S22_bc22__testmultiplegenomes.RAST.CDS.412 or Lelliottia_amnigena_S22_bc22__testmultiplegenomes.RAST.CDS.4392 | -
ATP GTP 3 diphosphotransferase | ATP + GTP -> AMP + 2 H+ + Guanosine 5'-triphosphate,3'-diphosphate | cytosol_0 | 2.7.6.5 | Lelliottia_amnigena_S22_bc22__testmultiplegenomes.RAST.CDS.3404 or (Lelliottia_amnigena_S22_bc22__testmultiplegenomes.RAST.CDS.2241 or Lelliottia_amnigena_S22_bc22__testmultiplegenomes.RAST.CDS.2240) | -
Guanosine 3'-diphosphate 5'-triphosphate 5'-phosphohydrolase | H2O + Guanosine 5'-triphosphate,3'-diphosphate -> Phosphate + H+ + Guanosine 3',5'-bis(diphosphate) | cytosol_0 | 3.6.1.11, 3.6.1.40 | Lelliottia_amnigena_S22_bc22__testmultiplegenomes.RAST.CDS.2534 | -
guanosine 3 5 bisdiphosphate 3 diphosphohydrolase | H2O + Guanosine 3',5'-bis(diphosphate) -> PPi + GDP | cytosol_0 | 3.1.7.2 | Lelliottia_amnigena_S22_bc22__testmultiplegenomes.RAST.CDS.2240 or Lelliottia_amnigena_S22_bc22__testmultiplegenomes.RAST.CDS.2241 | -
ATP diphosphate lyase cyclizing 3 5 cyclic AMP forming | ATP -> PPi + H+ + cAMP | cytosol_0 | 4.6.1.1 | Lelliottia_amnigena_S22_bc22__testmultiplegenomes.RAST.CDS.2557 | -
Adenosine 3',5'-phosphate 5'-nucleotidohydrolase | H2O + cAMP <-> AMP + H+ | cytosol_0 | 3.1.4.17, 3.1.4.53 | Lelliottia_amnigena_S22_bc22__testmultiplegenomes.RAST.CDS.3129 | -
Urea amidohydrolase | H2O + 2 H+ + Urea -> CO2 + 2 NH3 | cytosol_0 | 3.5.1.5 | (Lelliottia_amnigena_S22_bc22__testmultiplegenomes.RAST.CDS.3107 and Lelliottia_amnigena_S22_bc22__testmultiplegenomes.RAST.CDS.3101 and Lelliottia_amnigena_S22_bc22__testmultiplegenomes.RAST.CDS.3103 and Lelliottia_amnigena_S22_bc22__testmultiplegenomes.RAST.CDS.3102) or (Lelliottia_amnigena_S22_bc22__testmultiplegenomes.RAST.CDS.3104 and Lelliottia_amnigena_S22_bc22__testmultiplegenomes.RAST.CDS.3106 and Lelliottia_amnigena_S22_bc22__testmultiplegenomes.RAST.CDS.3105) | -
2',3'-Cyclic AMP 3'-nucleotidohydrolase | H2O + 2',3'-Cyclic AMP -> H+ + 3'-AMP | cytosol_0 | 3.1.4.16 | Lelliottia_amnigena_S22_bc22__testmultiplegenomes.RAST.CDS.1901 | -
2',3'-Cyclic GMP 3'-nucleotidohydrolase | H2O + 2',3'-Cyclic GMP -> H+ + Gp | cytosol_0 | 3.1.4.16 | Lelliottia_amnigena_S22_bc22__testmultiplegenomes.RAST.CDS.1901 | -
GTP phosphohydrolase (vesicle-releasing) | H2O + GTP -> Phosphate + GDP + H+ | cytosol_0 | 3.6.1.15, 3.6.1.5, 3.6.5.1 | Lelliottia_amnigena_S22_bc22__testmultiplegenomes.RAST.CDS.1951 | -
2'-Deoxyadenosine 5'-monophosphate phosphohydrolase | H2O + dAMP -> Phosphate + Deoxyadenosine | cytosol_0 | 3.1.3.5 | (Lelliottia_amnigena_S22_bc22__testmultiplegenomes.RAST.CDS.1302 or Lelliottia_amnigena_S22_bc22__testmultiplegenomes.RAST.CDS.867 or Lelliottia_amnigena_S22_bc22__testmultiplegenomes.RAST.CDS.1303) or Lelliottia_amnigena_S22_bc22__testmultiplegenomes.RAST.CDS.3426 or (Lelliottia_amnigena_S22_bc22__testmultiplegenomes.RAST.CDS.2534 or Lelliottia_amnigena_S22_bc22__testmultiplegenomes.RAST.CDS.3426 or Lelliottia_amnigena_S22_bc22__testmultiplegenomes.RAST.CDS.3738) | -
Deoxyadenosine aminohydrolase | H2O + H+ + Deoxyadenosine -> NH3 + Deoxyinosine | cytosol_0 | 3.5.4.4 | Lelliottia_amnigena_S22_bc22__testmultiplegenomes.RAST.CDS.348 | -
GTP diphosphohydrolase diphosphate forming | H2O + GTP -> PPi + 2 H+ + GMP | cytosol_0 | 3.6.1.19, 3.6.1.8 | Lelliottia_amnigena_S22_bc22__testmultiplegenomes.RAST.CDS.3405 | -
2 Deoxyguanosine 5 diphosphate oxidized thioredoxin 2 oxidoreductase | GDP + trdrd -> H2O + dGDP + trdox | cytosol_0 | 1.17.4.1 | (Lelliottia_amnigena_S22_bc22__testmultiplegenomes.RAST.CDS.3493 and Lelliottia_amnigena_S22_bc22__testmultiplegenomes.RAST.CDS.3492) or Lelliottia_amnigena_S22_bc22__testmultiplegenomes.RAST.CDS.2536 or Lelliottia_amnigena_S22_bc22__testmultiplegenomes.RAST.CDS.3920 or Lelliottia_amnigena_S22_bc22__testmultiplegenomes.RAST.CDS.3921 | -
ATP:carbamate phosphotransferase | ATP + CO2 + NH3 <-> ADP + 2 H+ + Carbamoylphosphate | cytosol_0 | 2.7.2.2 | Lelliottia_amnigena_S22_bc22__testmultiplegenomes.RAST.CDS.1837 or Lelliottia_amnigena_S22_bc22__testmultiplegenomes.RAST.CDS.1836 | -
ATP diphosphohydrolase diphosphate forming | H2O + ATP -> PPi + AMP + 2 H+ | cytosol_0 | 3.6.1.8 | Lelliottia_amnigena_S22_bc22__testmultiplegenomes.RAST.CDS.3405 or Lelliottia_amnigena_S22_bc22__testmultiplegenomes.RAST.CDS.844 | -
5-Hydroxyisourate amidohydrolase | H2O + 5-Hydroxyisourate -> H+ + 5-Hydroxy-2-oxo-4-ureido-2,5-dihydro-1H-imidazole-5-carboxylate | cytosol_0 | 3.5.2.17 | Lelliottia_amnigena_S22_bc22__testmultiplegenomes.RAST.CDS.2276 | -
rxn04457 | 5-Hydroxy-2-oxo-4-ureido-2,5-dihydro-1H-imidazole-5-carboxylate -> CO2 + (R)-Allantoin | cytosol_0 | - | unknown gene | -
ATP dIDP phosphotransferase | ATP + dIDP <-> ADP + dITP | cytosol_0 | 2.7.4.6 | Lelliottia_amnigena_S22_bc22__testmultiplegenomes.RAST.CDS.3714 or Lelliottia_amnigena_S22_bc22__testmultiplegenomes.RAST.CDS.3715 | -
2'-Deoxyinosine-5'-triphosphate pyrophosphohydrolase | H2O + dITP -> PPi + 2 H+ + dIMP | cytosol_0 | 3.6.1.-, 3.6.1.19 | Lelliottia_amnigena_S22_bc22__testmultiplegenomes.RAST.CDS.3257 | -
2 Deoxyadenosine 5 triphosphate oxydized thioredoxin 2 oxidoreductase | ATP + trdrd -> H2O + dATP + trdox | cytosol_0 | 1.17.4.2 | Lelliottia_amnigena_S22_bc22__testmultiplegenomes.RAST.CDS.1855 | -
Inosine 5'-triphosphate pyrophosphohydrolase | H2O + ITP -> PPi + 2 H+ + IMP | cytosol_0 | 3.6.1.-, 3.6.1.19, 3.6.1.8 | Lelliottia_amnigena_S22_bc22__testmultiplegenomes.RAST.CDS.3257 | -
ATP IDP phosphotransferase | ATP + IDP <-> ADP + ITP | cytosol_0 | 2.7.4.6 | Lelliottia_amnigena_S22_bc22__testmultiplegenomes.RAST.CDS.3715 or Lelliottia_amnigena_S22_bc22__testmultiplegenomes.RAST.CDS.3714 | -
ITP phosphohydrolase | H2O + ITP -> Phosphate + H+ + IDP | cytosol_0 | 3.6.1.-, 3.6.1.15, 3.6.1.5 | Lelliottia_amnigena_S22_bc22__testmultiplegenomes.RAST.CDS.1705 | -

Subsystem: Purine metabolism